Gluconeogenesis in Nitrosopumilus piranensis

Class: Carbohydrate biosynthesis. Proteins placed by automatic annotation (unreviewed entries).

Member: fructose-bisphosphatase (EC 3.1.3.11); fructose-bisphosphate aldolase (EC 4.1.2.13). Genes: fbp (NPIRD3C_1121, A0A0C5BRE5)
  beta-D-fructose 1,6-bisphosphate + H2O = beta-D-fructose 6-phosphate + phosphate [RHEA:11064]
  beta-D-fructose 1,6-bisphosphate = D-glyceraldehyde 3-phosphate + dihydroxyacetone phosphate [RHEA:14729]
Member: triose-phosphate isomerase (EC 5.3.1.1). Genes: tpiA (NPIRD3C_1214, A0A0C5BVX8)
  D-glyceraldehyde 3-phosphate = dihydroxyacetone phosphate [RHEA:18585]
Member: phosphoenolpyruvate carboxykinase (ATP) (EC 4.1.1.49). Genes: pck (NPIRD3C_1975, A0A0C5C1F1)
  oxaloacetate + ATP = phosphoenolpyruvate + ADP + CO2 [RHEA:18617]
